S-adenosylmethioninamine biosynthesis in Pachyramphus minor

Class: Amine and polyamine biosynthesis. Proteins placed by automatic annotation (unreviewed entries).

Sub-pathway: S-adenosylmethioninamine from S-adenosyl-L-methionine
Step 1 of 1: adenosylmethionine decarboxylase (EC 4.1.1.50). Genes: Amd1 (PACMIN_R11738, A0A7K5D968)
  S-adenosyl-L-methionine + H(+) = S-adenosyl 3-(methylsulfanyl)propylamine + CO2 [RHEA:15981]
